# Two-component system - Lactiplantibacillus brownii
KEGG pathway lbs02020
Organism: Lactiplantibacillus brownii (Prokaryotes > Bacteria > Bacilli > Lactiplantibacillus)
Projected from a reference pathway through KEGG orthologs, so not all of it need apply to this organism.
Only part of this genome's gene assignments is listed here.
Class: Environmental Information Processing > Signal transduction

Interactions and regulation (reference wiring, genes placed by orthology):
* Orthophosphate is linked to hpk3 (relation type not given).
* hpk3 activates rrp3 by phosphorylation.
* hpk1 activates rrp1 by phosphorylation.
* hpk5 activates rrp5 by phosphorylation.
* pltK/hpk9 activates pltR/rrp8 by phosphorylation.

Genes:
* cydA (MH1LPH_08910): cytochrome bd ubiquinol oxidase subunit I [K00425; EC 7.1.1.7]
* cydB (MH1LPH_08920): cytochrome bd ubiquinol oxidase subunit II [K00426; EC 7.1.1.7]
* glnA (MH1LPH_12340): glutamine synthetase [K01915; EC 6.3.1.2]
* pstF (MH1LPH_05480): phosphate transport system substrate-binding protein [K02040]
* pstE (MH1LPH_05580): phosphate transport system substrate-binding protein [K02040]
* dnaA (MH1LPH_00010): chromosomal replication initiator protein [K02313]
* rpoN (MH1LPH_05980): RNA polymerase sigma-54 factor [K03092]
* dltA (MH1LPH_14970): D-alanine--poly(phosphoribitol) ligase subunit 1 [K03367; EC 6.1.1.13]
* dltD (MH1LPH_14940): D-alanine transfer protein [K03740]
* htrA (MH1LPH_00320): serine protease Do [K04771; EC 3.4.21.107]
* lrgA (MH1LPH_25580): holin-like protein [K05338]
* lrgB (MH1LPH_25590): holin-like protein LrgB [K05339]
* dacB (MH1LPH_08170): zinc D-Ala-D-Ala carboxypeptidase [K07260; EC 3.4.17.14]
* hpk3 (MH1LPH_05570): two-component system, OmpR family, phosphate regulon sensor histidine kinase PhoR [K07636; EC 2.7.13.3]
* hpk1 (MH1LPH_00280): two-component system, OmpR family, sensor histidine kinase VicK [K07652; EC 2.7.13.3]
* rrp3 (MH1LPH_05560): two-component system, OmpR family, alkaline phosphatase synthesis response regulator PhoP [K07658]
* rrp1 (MH1LPH_00270): two-component system, OmpR family, response regulator VicR [K07668]
* pltK (MH1LPH_11180): two-component system, LytTR family, sensor histidine kinase AgrC [K07706; EC 2.7.13.3]
* hpk9 (MH1LPH_22010): two-component system, LytTR family, sensor histidine kinase AgrC [K07706; EC 2.7.13.3]
* pltR (MH1LPH_11190): two-component system, LytTR family, response regulator AgrA [K07707]
* rrp8 (MH1LPH_20790): two-component system, LytTR family, response regulator AgrA [K07707]
* yesM (MH1LPH_27970): two-component system, sensor histidine kinase YesM [K07718; EC 2.7.13.3]
* hpk6 (MH1LPH_12930): two-component system, NarL family, sensor histidine kinase DesK [K07778; EC 2.7.13.3]
* aad (MH1LPH_05790): zinc D-Ala-D-Ala dipeptidase [K08641; EC 3.4.13.22]
* dltC1 (MH1LPH_14950): D-alanine--poly(phosphoribitol) ligase subunit 2 [K14188; EC 6.1.1.13]
* mprF_1 (MH1LPH_05130): phosphatidylglycerol lysyltransferase [K14205; EC 2.3.2.3]
* hpk5 (MH1LPH_12070): two-component system, OmpR family, sensor histidine kinase ArlS [K18940; EC 2.7.13.3]
* rrp5 (MH1LPH_12060): two-component system, OmpR family, response regulator ArlR [K18941]
